Organism: Brassica rapa
Source: PlantRegMap

Genes with the motif in their promoter (1036):
LOC103827508, LOC103827533, LOC103827597, LOC103827615, LOC103827616, LOC103827938, LOC103827958, LOC103828068, LOC103828091, LOC103828147, LOC103828148, LOC103828170, LOC103828174, LOC103828188, LOC103828213, LOC103828321, LOC103828324, LOC103828506, LOC103828516, LOC103828538, LOC103828592, LOC103828594, LOC103828720, LOC103828722, LOC103828754,
LOC103828805, LOC103828846, LOC103828868, LOC103828885, LOC103828961, LOC103828962, LOC103828988, LOC103829007, LOC103829012, LOC103829023, LOC103829197, LOC103829223, LOC103829233, LOC103829275, LOC103829334, LOC103829369, LOC103829398, LOC103829453, LOC103829455, LOC103829456, LOC103829486, LOC103829537, LOC103829650, LOC103829863, LOC103829874,
LOC103829903, LOC103829989, LOC103830022, LOC103830064, LOC103830144, LOC103830146, LOC103830147, LOC103830175, LOC103830179, LOC103830211, LOC103830214, LOC103830270, LOC103830387, LOC103830417, LOC103830464, LOC103830523, LOC103830556, LOC103830590, LOC103830598, LOC103830618, LOC103830631, LOC103830632, LOC103830633, LOC103830701, LOC103830704,
LOC103830755, LOC103830769, LOC103830808, LOC103830839, LOC103831000, LOC103831004, LOC103831045, LOC103831046, LOC103831078, LOC103831163, LOC103831267, LOC103831268, LOC103831314, LOC103831389, LOC103831396, LOC103831542, LOC103831544, LOC103831682, LOC103831683, LOC103831704, LOC103831868, LOC103831909, LOC103831911, LOC103831997, LOC103832018,
LOC103832032, LOC103832046, LOC103832051, LOC103832059, LOC103832065, LOC103832101, LOC103832155, LOC103832176, LOC103832186, LOC103832215, LOC103832228, LOC103832333, LOC103832347, LOC103832352, LOC103832353, LOC103832511, LOC103832563, LOC103832735, LOC103832772, LOC103832804, LOC103832835, LOC103832845, LOC103833109, LOC103833236, LOC103833340,
LOC103833347, LOC103833540, LOC103833587, LOC103833590, LOC103833614, LOC103833664, LOC103833731, LOC103833790, LOC103833892, LOC103833897, LOC103833912, LOC103833928, LOC103833957, LOC103833987, LOC103834142, LOC103834156, LOC103834158, LOC103834227, LOC103834240, LOC103834253, LOC103834421, LOC103834634, LOC103834680, LOC103834701, LOC103834828,
LOC103834881, LOC103834918, LOC103834920, LOC103834992, LOC103835048, LOC103835057, LOC103835067, LOC103835131, LOC103835186, LOC103835262, LOC103835287, LOC103835288, LOC103835311, LOC103835314, LOC103835351, LOC103835366, LOC103835448, LOC103835478, LOC103835735, LOC103835765, LOC103835865, LOC103835971, LOC103836036, LOC103836037, LOC103836159,
LOC103836163, LOC103836184, LOC103836234, LOC103836401, LOC103836434, LOC103836454, LOC103836467, LOC103836469, LOC103836494, LOC103836506, LOC103836508, LOC103836526, LOC103836574, LOC103836579, LOC103836672, LOC103836739, LOC103836788, LOC103836841, LOC103836865, LOC103836900, LOC103836907, LOC103836910, LOC103836982, LOC103836985, LOC103837016,
LOC103837031, LOC103837106, LOC103837169, LOC103837227, LOC103837268, LOC103837277, LOC103837377, LOC103837424, LOC103837466, LOC103837493, LOC103837585, LOC103837596, LOC103837646, LOC103837679, LOC103837868, LOC103837937, LOC103837950, LOC103837972, LOC103838111, LOC103838165, LOC103838200, LOC103838202, LOC103838212, LOC103838223, LOC103838237,
LOC103838258, LOC103838262, LOC103838265, LOC103838290, LOC103838310, LOC103838348, LOC103838351, LOC103838394, LOC103838515, LOC103838578, LOC103838606, LOC103838623, LOC103838718, LOC103838719, LOC103838772, LOC103838810, LOC103838831, LOC103838874, LOC103838898, LOC103838958, LOC103838959, LOC103838974, LOC103839009, LOC103839031, LOC103839056,
LOC103839064, LOC103839066, LOC103839090, LOC103839199, LOC103839236, LOC103839296, LOC103839417, LOC103839449, LOC103839596, LOC103839629, LOC103839680, LOC103839684, LOC103839780, LOC103839833, LOC103839925, LOC103839968, LOC103839987, LOC103840129, LOC103840132, LOC103840238, LOC103840347, LOC103840429, LOC103840433, LOC103840480, LOC103840482,
LOC103840485, LOC103840555, LOC103840571, LOC103840580, LOC103840585, LOC103840631, LOC103840632, LOC103840760, LOC103840810, LOC103840832, LOC103840909, LOC103840922, LOC103840980, LOC103841104, LOC103841109, LOC103841287, LOC103841323, LOC103841326, LOC103841534, LOC103841562, LOC103841641, LOC103841645, LOC103841689, LOC103841708, LOC103841730,
LOC103841731, LOC103841732, LOC103841736, LOC103841754, LOC103841767, LOC103841850, LOC103841933, LOC103841935, LOC103841948, LOC103842148, LOC103842224, LOC103842257, LOC103842269, LOC103842324, LOC103842338, LOC103842377, LOC103842441, LOC103842450, LOC103842454, LOC103842455, LOC103842477, LOC103842484, LOC103842506, LOC103842508, LOC103842588,
LOC103842632, LOC103842652, LOC103842811, LOC103842822, LOC103842862, LOC103842896, LOC103842934, LOC103842971, LOC103842980, LOC103842991, LOC103843002, LOC103843054, LOC103843083, LOC103843115, LOC103843257, LOC103843280, LOC103843354, LOC103843410, LOC103843489, LOC103843515, LOC103843528, LOC103843649, LOC103843658, LOC103843738, LOC103843786,
LOC103843817, LOC103843818, LOC103843850, LOC103843859, LOC103843929, LOC103844001, LOC103844014, LOC103844015, LOC103844029, LOC103844091, LOC103844092, LOC103844140, LOC103844161, LOC103844164, LOC103844225, LOC103844323, LOC103844339, LOC103844371, LOC103844378, LOC103844555, LOC103844557, LOC103844595, LOC103844596, LOC103844602, LOC103844605,
LOC103844622, LOC103844642, LOC103844644, LOC103844730, LOC103844738, LOC103844752, LOC103844794, LOC103844996, LOC103845023, LOC103845041, LOC103845042, LOC103845071, LOC103845075, LOC103845143, LOC103845311, LOC103845332, LOC103845414, LOC103845429, LOC103845444, LOC103845446, LOC103845579, LOC103845782, LOC103845791, LOC103845804, LOC103845810,
LOC103845848, LOC103845893, LOC103845911, LOC103845957, LOC103846011, LOC103846013, LOC103846018, LOC103846078, LOC103846109, LOC103846160, LOC103846163, LOC103846172, LOC103846201, LOC103846231, LOC103846374, LOC103846395, LOC103846409, LOC103846428, LOC103846490, LOC103846511, LOC103846534, LOC103846553, LOC103846579, LOC103846686, LOC103846860,
LOC103846909, LOC103846916, LOC103846980, LOC103846987, LOC103847008, LOC103847027, LOC103847028, LOC103847030, LOC103847073, LOC103847074, LOC103847119, LOC103847138, LOC103847175, LOC103847241, LOC103847272, LOC103847273, LOC103847291, LOC103847295, LOC103847296, LOC103847371, LOC103847507, LOC103847637, LOC103847713, LOC103847722, LOC103847749,
LOC103847768, LOC103847773, LOC103847916, LOC103847926, LOC103848352, LOC103848353, LOC103848354, LOC103848375, LOC103848447, LOC103848448, LOC103848500, LOC103848551, LOC103848579, LOC103848580, LOC103848590, LOC103848622, LOC103848644, LOC103848692, LOC103848727, LOC103848840, LOC103848880, LOC103849006, LOC103849031, LOC103849062, LOC103849072,
LOC103849078, LOC103849095, LOC103849162, LOC103849310, LOC103849383, LOC103849417, LOC103849481, LOC103849483, LOC103849484, LOC103849498, LOC103849596, LOC103849615, LOC103849642, LOC103849691, LOC103849732, LOC103849775, LOC103849793, LOC103849809, LOC103849932, LOC103850053, LOC103850074, LOC103850137, LOC103850165, LOC103850214, LOC103850250,
LOC103850299, LOC103850347, LOC103850356, LOC103850406, LOC103850415, LOC103850492, LOC103850493, LOC103850572, LOC103850575, LOC103850716, LOC103850727, LOC103850744, LOC103850798, LOC103850799, LOC103850828, LOC103850862, LOC103850882, LOC103850941, LOC103850945, LOC103850956, LOC103850965, LOC103850975, LOC103850984, LOC103850985, LOC103850998,
LOC103851032, LOC103851079, LOC103851166, LOC103851184, LOC103851194, LOC103851212, LOC103851314, LOC103851414, LOC103851559, LOC103851571, LOC103851621, LOC103851636, LOC103851798, LOC103851837, LOC103851838, LOC103852146, LOC103852164, LOC103852327, LOC103852405, LOC103852432, LOC103852495, LOC103852521, LOC103852640, LOC103852676, LOC103852684,
LOC103852717, LOC103852784, LOC103852790, LOC103852806, LOC103852893, LOC103852899, LOC103852900, LOC103852949, LOC103852995, LOC103853005, LOC103853014, LOC103853040, LOC103853070, LOC103853180, LOC103853282, LOC103853440, LOC103853532, LOC103853541, LOC103853543, LOC103853604, LOC103853669, LOC103853681, LOC103853763, LOC103853947, LOC103853973,
LOC103854054, LOC103854098, LOC103854227, LOC103854252, LOC103854273, LOC103854349, LOC103854517, LOC103854580, LOC103854751, LOC103854813, LOC103854824, LOC103854940, LOC103855022, LOC103855115, LOC103855131, LOC103855171, LOC103855357, LOC103855392, LOC103855481, LOC103855534, LOC103855615, LOC103855617, LOC103855618, LOC103855626, LOC103855689,
LOC103855691, LOC103855693, LOC103855762, LOC103855791, LOC103855860, LOC103855939, LOC103855982, LOC103856003, LOC103856042, LOC103856074, LOC103856099, LOC103856148, LOC103856155, LOC103856174, LOC103856229, LOC103856359, LOC103856458, LOC103856461, LOC103856653, LOC103856733, LOC103856784, LOC103856943, LOC103856952, LOC103856987, LOC103856991,
LOC103857010, LOC103857059, LOC103857297, LOC103857310, LOC103857342, LOC103857384, LOC103857555, LOC103857776, LOC103857792, LOC103857819, LOC103857823, LOC103857911, LOC103857924, LOC103858002, LOC103858031, LOC103858043, LOC103858050, LOC103858072, LOC103858074, LOC103858083, LOC103858115, LOC103858142, LOC103858464, LOC103858504, LOC103858530,
LOC103858570, LOC103858645, LOC103858706, LOC103858760, LOC103858832, LOC103858843, LOC103858846, LOC103858854, LOC103858891, LOC103859054, LOC103859118, LOC103859180, LOC103859325, LOC103859363, LOC103859371, LOC103859391, LOC103859443, LOC103859512, LOC103859522, LOC103859539, LOC103859543, LOC103859547, LOC103859596, LOC103859609, LOC103859620,
LOC103859653, LOC103859657, LOC103859687, LOC103859688, LOC103859699, LOC103859706, LOC103859718, LOC103859719, LOC103859728, LOC103859739, LOC103859757, LOC103859760, LOC103859784, LOC103859785, LOC103859802, LOC103860017, LOC103860058, LOC103860167, LOC103860244, LOC103860255, LOC103860262, LOC103860324, LOC103860328, LOC103860331, LOC103860334,
LOC103860337, LOC103860362, LOC103860431, LOC103860475, LOC103860478, LOC103860480, LOC103860642, LOC103860832, LOC103860920, LOC103860950, LOC103860999, LOC103861008, LOC103861018, LOC103861051, LOC103861259, LOC103861269, LOC103861281, LOC103861294, LOC103861370, LOC103861376, LOC103861432, LOC103861515, LOC103861521, LOC103861622, LOC103861632,
LOC103861663, LOC103861773, LOC103861927, LOC103862001, LOC103862029, LOC103862049, LOC103862122, LOC103862123, LOC103862273, LOC103862306, LOC103862342, LOC103862416, LOC103862436, LOC103862440, LOC103862551, LOC103862595, LOC103862645, LOC103862768, LOC103862769, LOC103862865, LOC103862978, LOC103863026, LOC103863066, LOC103863072, LOC103863129,
LOC103863165, LOC103863193, LOC103863309, LOC103863310, LOC103863397, LOC103863414, LOC103863416, LOC103863418, LOC103863465, LOC103863469, LOC103863527, LOC103863539, LOC103863583, LOC103863627, LOC103863890, LOC103863891, LOC103863892, LOC103863893, LOC103863907, LOC103863993, LOC103864001, LOC103864005, LOC103864006, LOC103864036, LOC103864083,
LOC103864114, LOC103864169, LOC103864186, LOC103864187, LOC103864199, LOC103864244, LOC103864247, LOC103864312, LOC103864319, LOC103864327, LOC103864384, LOC103864392, LOC103864462, LOC103864548, LOC103864549, LOC103864589, LOC103864666, LOC103864692, LOC103864713, LOC103864737, LOC103864788, LOC103864808, LOC103864813, LOC103864862, LOC103865027,
LOC103865085, LOC103865170, LOC103865210, LOC103865242, LOC103865282, LOC103865283, LOC103865289, LOC103865496, LOC103865520, LOC103865567, LOC103865634, LOC103865658, LOC103865667, LOC103865677, LOC103865678, LOC103865724, LOC103865796, LOC103865814, LOC103865840, LOC103865941, LOC103865972, LOC103865981, LOC103865991, LOC103866031, LOC103866152,
LOC103866166, LOC103866186, LOC103866190, LOC103866275, LOC103866280, LOC103866370, LOC103866448, LOC103866460, LOC103866474, LOC103866505, LOC103866623, LOC103866674, LOC103866710, LOC103866724, LOC103866772, LOC103866831, LOC103866896, LOC103866932, LOC103866936, LOC103866953, LOC103866993, LOC103867060, LOC103867135, LOC103867141, LOC103867146,
LOC103867148, LOC103867183, LOC103867214, LOC103867230, LOC103867244, LOC103867278, LOC103867360, LOC103867376, LOC103867390, LOC103867427, LOC103867468, LOC103867571, LOC103867581, LOC103867632, LOC103867657, LOC103867708, LOC103867763, LOC103867830, LOC103868002, LOC103868205, LOC103868271, LOC103868272, LOC103868290, LOC103868296, LOC103868364,
LOC103868420, LOC103868560, LOC103868582, LOC103868595, LOC103868609, LOC103868701, LOC103868760, LOC103868775, LOC103868878, LOC103868966, LOC103869034, LOC103869078, LOC103869200, LOC103869264, LOC103869268, LOC103869281, LOC103869305, LOC103869332, LOC103869375, LOC103869421, LOC103869422, LOC103869448, LOC103869613, LOC103869669, LOC103869713,
LOC103869731, LOC103869787, LOC103869829, LOC103869916, LOC103869925, LOC103869933, LOC103869937, LOC103869980, LOC103869992, LOC103870000, LOC103870005, LOC103870011, LOC103870015, LOC103870064, LOC103870083, LOC103870293, LOC103870295, LOC103870318, LOC103870369, LOC103870533, LOC103870605, LOC103870658, LOC103870671, LOC103870734, LOC103870786,
LOC103870810, LOC103870910, LOC103870924, LOC103870935, LOC103871013, LOC103871039, LOC103871040, LOC103871124, LOC103871151, LOC103871200, LOC103871222, LOC103871274, LOC103871341, LOC103871398, LOC103871433, LOC103871452, LOC103871453, LOC103871454, LOC103871465, LOC103871481, LOC103871569, LOC103871577, LOC103871578, LOC103871645, LOC103871666,
LOC103871807, LOC103871884, LOC103871885, LOC103871886, LOC103871895, LOC103871996, LOC103871998, LOC103872088, LOC103872090, LOC103872182, LOC103872288, LOC103872404, LOC103872580, LOC103872690, LOC103872712, LOC103872745, LOC103872757, LOC103872893, LOC103872898, LOC103872927, LOC103872931, LOC103873001, LOC103873006, LOC103873024, LOC103873039,
LOC103873158, LOC103873199, LOC103873278, LOC103873351, LOC103873364, LOC103873393, LOC103873398, LOC103873528, LOC103873645, LOC103873648, LOC103873667, LOC103873685, LOC103873718, LOC103873768, LOC103873949, LOC103874132, LOC103874144, LOC103874163, LOC103874173, LOC103874196, LOC103874198, LOC103874221, LOC103874283, LOC103874304, LOC103874313,
LOC103874314, LOC103874369, LOC103874376, LOC103874380, LOC103874438, LOC103874756, LOC103874821, LOC103874878, LOC103874931, LOC103875025, LOC103875054, LOC103875117, LOC103875163, LOC103875197, LOC103875259, LOC103875260, LOC103875371, LOC103875421, LOC103875439, LOC103875460, MIR5719, TRNAA-UGC, TRNAC-GCA, TRNAE-UUC, TRNAG-GCC,
TRNAK-UUU, TRNAL-UAG, TRNAM-CAU, TRNAP-CGG, TRNAQ-UUG, TRNAT-AGU, TRNAT-CGU, TRNAT-UGU, TRNAV-AAC, TRNAV-UAC, TRNAY-GUA

Regulon: LOC103834511 targets
